Organism: Formosa agariphila KMM 3901. Proteins placed by automatic annotation (unreviewed entries).

Sub-pathway: FAD from FMN
Step 1 of 1: FAD synthase (EC 2.7.7.2); riboflavin kinase (EC 2.7.1.26). Genes: BN863_1430 (T2KGH2)
  FMN + ATP + H(+) = FAD + diphosphate [RHEA:17237]
  riboflavin + ATP = FMN + ADP + H(+) [RHEA:14357]

Pathway: FAD biosynthesis (cofactor biosynthesis) in Formosa agariphila KMM 3901.
